EMBL GEMs Pajaroellobacter abortibovis BTF92 0548A 99 0131: Transport
Organism: Pajaroellobacter abortibovis BTF92 0548A 99 0131
41 reactions and 11 genes.
The model file names no subsystems; reactions are grouped by the subsystem or pathway that their identifiers have in BiGG, VMH, KEGG or MetaCyc, so a group may be only a fragment of its pathway.

- L-Aspartate [extracellular space] + H+ [extracellular space] ⇌ L-Aspartate [cytosol] + H+ [cytosol]. L aspartate reversible transport via proton symport, encoded by WP_083604173.1.
- ATP [cytosol] + Calcium [cytosol] + H2O [cytosol] → ADP [cytosol] + H+ [cytosol] + Phosphate [cytosol] + Calcium [extracellular space]. Calcium efflux  via ABC system (EC 3.6.3, 3.6.3.8), encoded by WP_075276129.1.
- Cadmium [cytosol] + H+ [extracellular space] + Potassium [extracellular space] → H+ [cytosol] + Potassium [cytosol] + Cadmium [extracellular space]. Cadminum transport out via antiport, no gene assigned.
- Citrate [extracellular space] + H+ [extracellular space] + Mn2+ [extracellular space] → Citrate [cytosol] + H+ [cytosol] + Mn2+ [cytosol]. Citrate transport in via Mn complex, no gene assigned.
- Citrate [extracellular space] + H+ [extracellular space] + Nickel [extracellular space] → Citrate [cytosol] + H+ [cytosol] + Nickel [cytosol]. Citrate transport in via Ni complex, no gene assigned.
- Citrate [extracellular space] + Co2+ [extracellular space] + H+ [extracellular space] → Citrate [cytosol] + Co2+ [cytosol] + H+ [cytosol]. Citrate transport in via Co complex, no gene assigned.
- Citrate [extracellular space] + H+ [extracellular space] + Zinc [extracellular space] → Citrate [cytosol] + H+ [cytosol] + Zinc [cytosol]. Citrate transport in via Zn complex, no gene assigned.
- CoA [extracellular space] ⇌ CoA [cytosol]. COAt, no gene assigned.
- Cys-Gly [extracellular space] + H+ [extracellular space] → Cys-Gly [cytosol] + H+ [cytosol]. Cys Gly transport in via symport, no gene assigned.
- Dodecanoate (n-C12:0) [periplasm] + H+ [periplasm] → Dodecanoate (n-C12:0) [cytosol] + H+ [cytosol]. Dodecanoate transport via proton symport, no gene assigned.
- ATP [cytosol] + H2O [cytosol] + Fe2+ [extracellular space] → ADP [cytosol] + Fe2+ [cytosol] + H+ [cytosol] + Phosphate [cytosol]. Iron (II) transport via ABC system, encoded by WP_075276972.1 or WP_075277214.1.
- Fumarate [extracellular space] + H+ [extracellular space] ⇌ Fumarate [cytosol] + H+ [cytosol]. Fumarate reversible transport via symport, encoded by WP_083604173.1.
- L-Glutamate [extracellular space] + H+ [extracellular space] ⇌ L-Glutamate [cytosol] + H+ [cytosol]. L glutamate transport via proton symport  reversible, encoded by WP_083604173.1.
- L-Glutamate [extracellular space] + Sodium [extracellular space] → L-Glutamate [cytosol] + Sodium [cytosol]. Na+/glutamate symport, encoded by WP_083604173.1.
- Glycine betaine [extracellular space] + H+ [extracellular space] ⇌ Glycine betaine [cytosol] + H+ [cytosol]. Glycine betaine transport via proton symport, reversible, no gene assigned.
- H+ [periplasm] + Hexadecanoate (n-C16:0) [periplasm] → H+ [cytosol] + Hexadecanoate (n-C16:0) [cytosol]. Hexadecanoate transport via proton symport, no gene assigned.
- Indole 3 acetaldehyde [cytosol] ⇌ Indole 3 acetaldehyde [extracellular space]. Indoleacetaldehyde transport  extracellular, no gene assigned.
- H+ [extracellular space] + Myo-Inositol [extracellular space] ⇌ H+ [cytosol] + Myo-Inositol [cytosol]. Inositol transport in via proton symport, no gene assigned.
- H+ [extracellular space] + L-Leucine [extracellular space] ⇌ H+ [cytosol] + L-Leucine [cytosol]. L leucine reversible transport via proton symport, no gene assigned.
- L-Leucine [periplasm] + Sodium [periplasm] ⇌ L-Leucine [cytosol] + Sodium [cytosol]. L-leucine transport in via sodium symport, no gene assigned.
- H+ [extracellular space] + L-Malate [extracellular space] ⇌ H+ [cytosol] + L-Malate [cytosol]. L malate reversible transport via proton symport, encoded by WP_083604173.1.
- H+ [periplasm] + L-Malate [periplasm] ⇌ H+ [cytosol] + L-Malate [cytosol]. Malate transport via diffusion (periplasm to cytosol), no gene assigned.
- ATP [cytosol] + H2O [cytosol] + Maltose [extracellular space] → ADP [cytosol] + H+ [cytosol] + Maltose [cytosol] + Phosphate [cytosol]. Maltose transport via ABC system (EC 3.6.3.19), no gene assigned.
- ATP [cytosol] + H2O [cytosol] + L-Methionine [extracellular space] → ADP [cytosol] + H+ [cytosol] + L-Methionine [cytosol] + Phosphate [cytosol]. L-methionine transport via ABC system, encoded by WP_075276997.1 and WP_075276998.1 and WP_075276999.1.
- Magnesium [extracellular space] → Magnesium [cytosol]. Magnesium transport in/out via permease (no H+), encoded by WP_075276242.1.
- Sodium [cytosol] + 2 H+ [extracellular space] → 2 H+ [cytosol] + Sodium [extracellular space]. Sodium proton antiporter (H:NA is 2), encoded by WP_075277124.1.
- H+ [periplasm] + Undecaprenyl diphosphate galactose-rhamnose-mannose-abequose-acetyl [cytosol] → H+ [cytosol] + Undecaprenyl diphosphate galactose-rhamnose-mannose-abequose-acetyl [periplasm]. O-antigen unit (O5) translocase, no gene assigned.
- Undecaprenyl diphosphate galactose-rhamnose-mannose-abequose-acetyl [periplasm] → Undecaprenyl diphosphate galactose-rhamnose-mannose-abequose-acetyl [extracellular space]. O-antigen unit (O5) translocase, no gene assigned.
- H+ [extracellular space] + Octadecanoate (n-C18:0) [extracellular space] → H+ [cytosol] + Octadecanoate (n-C18:0) [cytosol]. Octadecanoate transport via proton symport, no gene assigned.
- H+ [periplasm] + Octadecanoate (n-C18:0) [periplasm] → H+ [cytosol] + Octadecanoate (n-C18:0) [cytosol]. Octadecanoate transport via proton symport, no gene assigned.
- H+ [periplasm] + Octadecenoate (n-C18:1) [periplasm] → H+ [cytosol] + Octadecenoate (n-C18:1) [cytosol]. Octadecenoate transport via proton symport, no gene assigned.
- H+ [extracellular space] + Phosphoenolpyruvate [extracellular space] ⇌ H+ [cytosol] + Phosphoenolpyruvate [cytosol]. Phosphoenolpyruvate transport in via proton symport, no gene assigned.
- Phosphoenolpyruvate [cytosol] + D-Fructose [extracellular space] → D-Fructose 1-phosphate [cytosol] + Pyruvate [cytosol]. D-fructose transport via PEP:Pyr PTS, encoded by WP_083604212.1.
- H2O [cytosol] + Sodium [cytosol] + Diphosphate [cytosol] → H+ [cytosol] + 2 Phosphate [cytosol] + Sodium [extracellular space]. Inorganic diphosphatase (sodium translocation), encoded by WP_075277416.1.
- ATP [cytosol] + H2O [cytosol] + Spermidine [extracellular space] → ADP [cytosol] + H+ [cytosol] + Phosphate [cytosol] + Spermidine [cytosol]. Spermidine transport via ABC system (EC 3.6.3.31), no gene assigned.
- Sulfur [extracellular space] ⇌ Sulfur [cytosol]. Sulfur diffusion, spontaneous (no gene).
- ATP [cytosol] + H2O [cytosol] + Sulfate [extracellular space] → ADP [cytosol] + H+ [cytosol] + Phosphate [cytosol] + Sulfate [cytosol]. Sulfate transport via ABC system (EC 3.6.3.25), no gene assigned.
- H+ [extracellular space] + Thymidine [extracellular space] → H+ [cytosol] + Thymidine [cytosol]. Thymidine transport in via proton symport, no gene assigned.
- H+ [extracellular space] + Thymine [extracellular space] ⇌ H+ [cytosol] + Thymine [cytosol]. Thymine transport inout via proton symport, no gene assigned.
- H+ [extracellular space] + L-Tryptophan [extracellular space] ⇌ H+ [cytosol] + L-Tryptophan [cytosol]. L tryptophan reversible transport via proton symport, no gene assigned.
- H+ [periplasm] + Tetradecanoate (n-C14:0) [periplasm] → H+ [cytosol] + Tetradecanoate (n-C14:0) [cytosol]. Tetradecanoate transport via proton symport, no gene assigned.

Genes: WP_083604173.1, WP_075276129.1, WP_075276972.1, WP_075277214.1, WP_083604212.1, WP_075276997.1, WP_075276998.1, WP_075276999.1, WP_075276242.1, WP_075277124.1, WP_075277416.1